Protein glycosylation in Saprolegnia parasitica CBS 223.65

Class: Protein modification. Proteins placed by automatic annotation (unreviewed entries).

Member: UDP-N-acetylglucosamine--dolichyl-phosphate N-acetylglucosaminephosphotransferase (EC 2.7.8.15). Genes: SPRG_02115 (A0A067D3K3)
  a di-trans,poly-cis-dolichyl phosphate + UDP-N-acetyl-alpha-D-glucosamine = an N-acetyl-alpha-D-glucosaminyl-diphospho-di-trans,poly-cis-dolichol + UMP [RHEA:13289]
Member: dolichyldiphosphatase (EC 3.6.1.43). Genes: SPRG_06169 (A0A067CF45)
  a di-trans,poly-cis-dolichyl diphosphate + H2O = a di-trans,poly-cis-dolichyl phosphate + phosphate + H(+) [RHEA:14385]
Member: dolichyl-phosphate beta-D-mannosyltransferase (EC 2.4.1.83). Genes: SPRG_15822 (A0A067BKA5)
  a di-trans,poly-cis-dolichyl phosphate + GDP-alpha-D-mannose = a di-trans,poly-cis-dolichyl beta-D-mannosyl phosphate + GDP [RHEA:21184]
Member: dolichyl-diphosphooligosaccharide--protein glycotransferase (EC 2.4.99.18). Genes: SPRG_09497 (A0A067C3B7), SPRG_03498 (A0A067CLJ4), SPRG_03499 (A0A067CQQ4)
  a di-trans,poly-cis-dolichyl diphosphooligosaccharide + L-asparaginyl-[protein] = N(4)-(oligosaccharide-(1->4)-N-acetyl-beta-D-glucosaminyl-(1->4)-N-acetyl-beta-D-glucosaminyl)-L-asparaginyl-[protein] + a di-trans,poly-cis-dolichyl diphosphate + H(+) [RHEA:22980]
Member: GDP-Man:Man2GlcNAc2-PP-dolichol alpha-1,6-mannosyltransferase (EC 2.4.1.257); GDP-Man:Man1GlcNAc2-PP-dolichol alpha-1,3-mannosyltransferase (EC 2.4.1.132). Genes: SPRG_01564 (A0A067CUN4)
  an alpha-D-Man-(1->3)-beta-D-Man-(1->4)-beta-D-GlcNAc-(1->4)-alpha-D-GlcNAc-diphospho-di-trans,poly-cis-dolichol + GDP-alpha-D-mannose = an alpha-D-Man-(1->3)-[alpha-D-Man-(1->6)]-beta-D-Man-(1->4)-beta-D-GlcNAc-(1->4)-alpha-D-GlcNAc-diphospho-di-trans,poly-cis-dolichol + GDP + H(+) [RHEA:29519]
  a beta-D-Man-(1->4)-beta-D-GlcNAc-(1->4)-alpha-D-GlcNAc-diphospho-di-trans,poly-cis-dolichol + GDP-alpha-D-mannose = an alpha-D-Man-(1->3)-beta-D-Man-(1->4)-beta-D-GlcNAc-(1->4)-alpha-D-GlcNAc-diphospho-di-trans,poly-cis-dolichol + GDP + H(+) [RHEA:29515]
Member: GDP-Man:Man3GlcNAc2-PP-dolichol alpha-1,2-mannosyltransferase (EC 2.4.1.131). Genes: SPRG_13743 (A0A067BRY8)
  an alpha-D-Man-(1->3)-[alpha-D-Man-(1->6)]-beta-D-Man-(1->4)-beta-D-GlcNAc-(1->4)-alpha-D-GlcNAc-diphospho-di-trans,poly-cis-dolichol + 2 GDP-alpha-D-mannose = an alpha-D-Man-(1->2)-alpha-D-Man-(1->2)-alpha-D-Man-(1->3)-[alpha-D-Man-(1->6)]-beta-D-Man-(1->4)-beta-D-GlcNAc-(1->4)-alpha-D-GlcNAc-diphospho-di-trans,poly-cis-dolichol + 2 GDP + 2 H(+) [RHEA:29523]
Member: dolichyl-P-Man:Man7GlcNAc2-PP-dolichol alpha-1,6-mannosyltransferase (EC 2.4.1.260). Genes: SPRG_16521 (A0A067BV03), SPRG_11694 (A0A067C068)
  an alpha-D-Man-(1->2)-alpha-D-Man-(1->2)-alpha-D-Man-(1->3)-[alpha-D-Man-(1->2)-alpha-D-Man-(1->3)-alpha-D-Man-(1->6)]-beta-D-Man-(1->4)-beta-D-GlcNAc-(1->4)-alpha-D-GlcNAc-diphospho-di-trans,poly-cis-dolichol + a di-trans,poly-cis-dolichyl beta-D-mannosyl phosphate = an alpha-D-Man-(1->2)-alpha-D-Man-(1->2)-alpha-D-Man-(1->3)-[alpha-D-Man-(1->2)-alpha-D-Man-(1->3)-[alpha-D-Man-(1->6)]-alpha-D-Man-(1->6)]-beta-D-Man-(1->4)-beta-D-GlcNAc-(1->4)-alpha-D-GlcNAc-diphospho-di-trans,poly-cis-dolichol + a di-trans,poly-cis-dolichyl phosphate + H(+) [RHEA:29535]
Other members. Genes: SPRG_15691 (A0A067BW85), SPRG_15755 (A0A067BXF4), SPRG_13264 (A0A067C1Y1), SPRG_09690 (A0A067C2W4), SPRG_09830 (A0A067C5L5), SPRG_06920 (A0A067CA67), SPRG_07708 (A0A067CCT2), SPRG_09683 (A0A067CE80), SPRG_04930 (A0A067CH63), SPRG_08133 (A0A067CJ54), SPRG_07320 (A0A067CMF8), SPRG_06356 (A0A067CP54), SPRG_19225 (A0A067CSU8), SPRG_00281 (A0A067CY44)
